Protein export - Actinomadura citrea
KEGG pathway acir03060
Organism: Actinomadura citrea (Prokaryotes > Bacteria > Actinomycetota > Actinomadura)
Genes are placed on KEGG's reference pathway by orthology. The organism may not use every step.
Class: Genetic Information Processing > Folding, sorting and degradation

Genes:
- secA2 (OG979_05960): accessory Sec system translocase SecA2 [K03070; EC 7.4.2.8]
- secA (OG979_24225): preprotein translocase subunit SecA [K03070; EC 7.4.2.8]
- secD (OG979_41770): preprotein translocase subunit SecD [K03072]
- secE (OG979_22475): preprotein translocase subunit SecE [K03073]
- secF (OG979_41765): preprotein translocase subunit SecF [K03074]
- secG (OG979_36925): preprotein translocase subunit SecG [K03075]
- secY (OG979_22820): preprotein translocase subunit SecY [K03076]
- lepB (OG979_06780): signal peptidase I [K03100; EC 3.4.21.89]
- OG979_17875: S26 family signal peptidase [K03100; EC 3.4.21.89]
- OG979_35750: S26 family signal peptidase [K03100; EC 3.4.21.89]
- lspA (OG979_03790): signal peptidase II [K03101; EC 3.4.23.36]
- ffh (OG979_06815): signal recognition particle protein [K03106; EC 3.6.5.4]
- ftsY (OG979_06835): signal recognition particle-docking protein FtsY [K03110]
- tatC (OG979_37815): sec-independent protein translocase protein TatC [K03118]
- yajC (OG979_41775): preprotein translocase subunit YajC [K03210]
- yidC (OG979_18385): membrane protein insertase YidC [K03217]
- secD (OG979_05510): protein translocase subunit SecD [K12257]
